Organism: Brassica rapa
Source: MapMan bin assignment (PLAZA 5.0)

Genes assigned to this bin (2):
- BraA09t38999Z
- BraA09t39452Z

MapMan bin: Vesicle trafficking > post-Golgi trafficking > clathrin coated vesicle (CCV) machinery > AP-4 vacuole cargo adaptor complex > large subunit epsilon (AP4E)
Identifier: 22.3.1.5.1
Parent bin: Vesicle trafficking > post-Golgi trafficking > clathrin coated vesicle (CCV) machinery > AP-4 vacuole cargo adaptor complex
